Fatty acid elongation in TM7 phylum sp. oral taxon 952
Subsystem of 2572089.3 (emmamglass/PATHGENN), a genome-scale metabolic model of TM7 phylum sp. oral taxon 952. It holds 7 reactions and 1 gene.
The model file names no subsystems; reactions are grouped by the subsystem or pathway that their identifiers have in BiGG, VMH, KEGG or MetaCyc, so a group may be only a fragment of its pathway.
Identifiers like dex:HWD60_13890 are KEGG genes, often of other species, which seem to stand in for this genome's matching genes.

- (S)-Hydroxyoctanoyl-CoA ⇌ (2E)-Octenoyl-CoA + H2O in the cytosol. Enoyl-Coa Hydratase (C8:0) (EC 4.2.1.17, 4.2.1.74), encoded by dex:HWD60_13890.
- (S)-Hydroxyhexanoyl-CoA ⇌ (2E)-Hexenoyl-CoA + H2O in the cytosol. Enoyl-Coa Hydratase (C6:0) (EC 4.2.1.-, 4.2.1.17, 4.2.1.74), encoded by dex:HWD60_13890.
- (S)-3-Hydroxytetradecanoyl-CoA ⇌ (2E)-Tetradecenoyl-CoA + H2O in the cytosol. Enoyl-Coa Hydratase (C14:0) (EC 4.2.1.17, 4.2.1.74), encoded by dex:HWD60_13890.
- (S)-3-Hydroxydodecanoyl-CoA ⇌ (2E)-Dodecenoyl-CoA + H2O in the cytosol. Enoyl-Coa Hydratase (C12:0) (EC 4.2.1.17, 4.2.1.74), encoded by dex:HWD60_13890.
- (S)-Hydroxydecanoyl-CoA ⇌ (2E)-Decenoyl-CoA + H2O in the cytosol. Enoyl-Coa Hydratase (C10:0) (EC 4.2.1.17, 4.2.1.74), encoded by dex:HWD60_13890.
- (S)-3-Hydroxyacyl-CoA ⇌ trans-2-Enoyl-CoA + H2O in the cytosol. (3S)-3-Hydroxyacyl-CoA hydro-lyase (EC 4.2.1.-, 4.2.1.134, 4.2.1.17), encoded by dex:HWD60_13890.
- (S)-3-Hydroxyhexadecanoyl-CoA ⇌ (2E)-Hexadecenoyl-CoA + H2O in the cytosol. Enoyl-Coa Hydratase (C16:0) (EC 4.2.1.17, 4.2.1.74), encoded by dex:HWD60_13890.